AGORA2 Yersinia kristensenii Y231: Pentose phosphate pathway
Organism: Yersinia kristensenii Y231
28 reactions and 23 genes.

1. 5-dehydro-D-gluconate reductase (5DGLCNR), EC 1.1.1.69
   5-Dehydro-D-gluconate + H+ + NADPH ⇌ D-gluconate + NADP+  (cytosol)
   Genes: Yersinia_kristensenii_Y231__.RAST.CDS.4050

2. gluconokinase (GNK), EC 2.7.1.12
   ATP + D-gluconate → 6-Phospho-D-gluconate + ADP + H+  (cytosol)
   Genes: Yersinia_kristensenii_Y231__.RAST.CDS.2430 or Yersinia_kristensenii_Y231__.RAST.CDS.4049

3. 6-phosphogluconate dehydratase (EDD), EC 4.2.1.12
   6-Phospho-D-gluconate → 2-Dehydro-3-deoxy-D-gluconate 6-phosphate + H2O  (cytosol)
   Genes: Yersinia_kristensenii_Y231__.RAST.CDS.4055

4. 2-dehydro-3-deoxy-D-gluconate-6-phosphate (EDA_R), EC 4.1.2.14
   2-Dehydro-3-deoxy-D-gluconate 6-phosphate ⇌ Glyceraldehyde 3-phosphate + Pyruvate  (cytosol)
   Genes: Yersinia_kristensenii_Y231__.RAST.CDS.649 and Yersinia_kristensenii_Y231__.RAST.CDS.649

5. 2-Deoxy-D-ribose-5-phosphate acetaldehyde-lyase (DRPAr), EC 4.1.2.4
   2-deoxy-D-ribose 5-phosphate(2-) ⇌ Acetaldehyde + Glyceraldehyde 3-phosphate  (cytosol)
   Genes: Yersinia_kristensenii_Y231__.RAST.CDS.4153 or Yersinia_kristensenii_Y231__.RAST.CDS.1939

6. Transaldolase (TALA), EC 2.2.1.2
   Glyceraldehyde 3-phosphate + Sedoheptulose 7-phosphate ⇌ D-Erythrose 4-phosphate + D-Fructose 6-phosphate  (cytosol)
   Genes: Yersinia_kristensenii_Y231__.RAST.CDS.509 or Yersinia_kristensenii_Y231__.RAST.CDS.1912

7. Sedoheptulose 1,7-bisphosphate D-glyceraldehyde-3-phosphate-lyase (FBA3), EC 4.1.2.13
   Sedoheptulose 1,7-bisphosphate ⇌ Dihydroxyacetone phosphate + D-Erythrose 4-phosphate  (cytosol)
   Genes: Yersinia_kristensenii_Y231__.RAST.CDS.3488

8. Transketolase (TKT2), EC 2.2.1.1
   D-Erythrose 4-phosphate + D-xylulose 5-phosphate(2-) ⇌ D-Fructose 6-phosphate + Glyceraldehyde 3-phosphate  (cytosol)
   Genes: Yersinia_kristensenii_Y231__.RAST.CDS.3485

9. Transketolase (TKT1), EC 2.2.1.1
   alpha-D-Ribose 5-phosphate + D-xylulose 5-phosphate(2-) ⇌ Glyceraldehyde 3-phosphate + Sedoheptulose 7-phosphate  (cytosol)
   Genes: Yersinia_kristensenii_Y231__.RAST.CDS.3485

10. ATPSedoheptulose 7-phosphate 1-phosphotransferase (PFK_3), EC 2.7.1.11
   ATP + Sedoheptulose 7-phosphate → ADP + H+ + Sedoheptulose 1,7-bisphosphate  (cytosol)
   Genes: Yersinia_kristensenii_Y231__.RAST.CDS.2749

11. Phosphogluconate Dehydrogenase (GND), EC 1.1.1.351, 1.1.1.44
   6-Phospho-D-gluconate + NADP+ → CO2 + NADPH + D-ribulose 5-phosphate(2-)  (cytosol)
   Genes: Yersinia_kristensenii_Y231__.RAST.CDS.1035

12. Ribulose 5-Phosphate 3-Epimerase (RPE), EC 5.1.3.1
   D-ribulose 5-phosphate(2-) ⇌ D-xylulose 5-phosphate(2-)  (cytosol)
   Genes: Yersinia_kristensenii_Y231__.RAST.CDS.2372

13. Ribose-5-Phosphate Isomerase (RPI), EC 5.3.1.6
   alpha-D-Ribose 5-phosphate ⇌ D-ribulose 5-phosphate(2-)  (cytosol)
   Genes: Yersinia_kristensenii_Y231__.RAST.CDS.3494

14. phosphogluconate dehydrogenase, NAD-dependent (GND2)
   6-Phospho-D-gluconate + NAD+ → CO2 + NADH + D-ribulose 5-phosphate(2-)  (cytosol)
   Genes: Yersinia_kristensenii_Y231__.RAST.CDS.1035

15. Deoxyribokinase (DRBK), EC 2.7.1.15
   ATP + 2-deoxy-D-ribose → 2-deoxy-D-ribose 5-phosphate(2-) + ADP + H+  (cytosol)
   Genes: Yersinia_kristensenii_Y231__.RAST.CDS.2623

16. 2-Deoxy-D-Ribose 1-Phosphate 1, 5-Phosphomutase Ec:5.4.2.7 (r0570)
   2-Deoxy-D-ribose 1-phosphate ⇌ 2-deoxy-D-ribose 5-phosphate(2-)  (cytosol)
   Genes: Yersinia_kristensenii_Y231__.RAST.CDS.1937

17. beta-D-Glucose-6-phosphateNADP+ 1-oxoreductase (G6PBDH), EC 1.1.1.49
   beta-D-glucose 6-phosphate + NADP+ ⇌ 6-phospho-D-glucono-1,5-lactone + H+ + NADPH  (cytosol)
   Genes: Yersinia_kristensenii_Y231__.RAST.CDS.650

18. 6-Phosphogluconolactonase (PGL), EC 3.1.1.31
   6-phospho-D-glucono-1,5-lactone + H2O → 6-Phospho-D-gluconate + H+  (cytosol)
   Genes: Yersinia_kristensenii_Y231__.RAST.CDS.1167

19. glucose 6-phosphate dehydrogenase (G6PDH2)
   D-Glucose 6-phosphate + NADP+ → 6-phospho-D-glucono-1,5-lactone + H+ + NADPH  (cytosol)
   Genes: Yersinia_kristensenii_Y231__.RAST.CDS.650

20. Glucose dehydrogenase (ubiquinone-8 as acceptor), periplasmatic (GLCDepp)
   D-glucose [periplasm] + H2O [periplasm] + Ubiquinone-8 [cytosol] → D-gluconate [periplasm] + H+ [periplasm] + Ubiquinol-8 [cytosol]

21. beta-D-Glucose:NAD+ 1-oxoreductase (GNOX), EC 1.1.1.47
   beta D-glucose + NAD+ ⇌ Gluconolactone + H+ + NADH  (cytosol)
   Genes: Yersinia_kristensenii_Y231__.RAST.CDS.3551

22. beta-D-Glucose:NADP+ 1-oxoreductase (GNOXy), EC 1.1.1.47
   beta D-glucose + NADP+ ⇌ Gluconolactone + H+ + NADPH  (cytosol)
   Genes: Yersinia_kristensenii_Y231__.RAST.CDS.3551

23. Phosphopentomutase (PPM), EC 5.4.2.-, 5.4.2.2, 5.4.2.7
   alpha-D-Ribose 1-phosphate ⇌ alpha-D-Ribose 5-phosphate  (cytosol)
   Genes: Yersinia_kristensenii_Y231__.RAST.CDS.1937

24. Phosphoribosylpyrophosphate Synthetase (PRPPS), EC 2.7.6.1
   ATP + alpha-D-Ribose 5-phosphate ⇌ AMP + H+ + 5-Phospho-alpha-D-ribose 1-diphosphate  (cytosol)
   Genes: Yersinia_kristensenii_Y231__.RAST.CDS.698

25. Ribokinase (RBK), EC 2.7.1.15
   ATP + D-ribose → ADP + H+ + alpha-D-Ribose 5-phosphate  (cytosol)
   Genes: Yersinia_kristensenii_Y231__.RAST.CDS.2623

26. D-Ribulokinase (RBK_D), EC 2.7.1.47
   ATP + D-ribulose → ADP + H+ + D-ribulose 5-phosphate(2-)  (cytosol)
   Genes: Yersinia_kristensenii_Y231__.RAST.CDS.485

27. L-ribulokinase (L-ribulose) (RBK_L1), EC 2.7.1.16
   ATP + L-Ribulose → ADP + H+ + L-Ribulose 5-phosphate  (cytosol)
   Genes: Yersinia_kristensenii_Y231__.RAST.CDS.485

28. Xylulokinase (XYLK), EC 2.7.1.17
   ATP + D-xylulose → ADP + H+ + D-xylulose 5-phosphate(2-)  (cytosol)
   Genes: Yersinia_kristensenii_Y231__.RAST.CDS.2517